EMBL GEMs Franconibacter pulveris DSM 19144: Glycine, serine, alanine, and threonine metabolism
Organism: Franconibacter pulveris DSM 19144
3 reactions and 3 genes.
The model file names no subsystems; reactions are grouped by the subsystem or pathway that their identifiers have in BiGG, VMH, KEGG or MetaCyc, so a group may be only a fragment of its pathway.

1. Glycine C acetyltransferase  irreversible, EC 2.3.1.37
   L-2-Amino-3-oxobutanoate + CoA => Acetyl-CoA + Glycine  (cytosol)
   Genes: WP_024560057.1

2. L-allo-Threonine Aldolase, EC 4.1.2.5
   L-Allo-threonine => Acetaldehyde + Glycine  (cytosol)
   Genes: WP_024558767.1 or WP_024561483.1

3. Threonine aldolase, EC 4.1.2.5
   L-Threonine => Acetaldehyde + Glycine  (cytosol)
   Genes: WP_024558767.1 or WP_024561483.1

Genes: WP_024560057.1, WP_024558767.1, WP_024561483.1